Pathway: Nitrogen metabolism - Cognatishimia activa
KEGG pathway cact00910
Organism: Cognatishimia activa (Prokaryotes > Bacteria > Alphaproteobacteria > Cognatishimia)
The steps and any description are KEGG's general ones. This genome's genes are matched to them by orthology.
Only part of this genome's gene assignments is listed here.
Class: Metabolism > Energy metabolism

The biological process of the nitrogen cycle is a complex interplay among different microorganisms catalyzing different reactions, where nitrogen is found in various oxidation states ranging from +5 in nitrate to -3 in ammonia. The core nitrogen cycle involves four reduction pathways and two oxidation pathways. Nitrogen fixation is the process of reducing atmospheric molecular nitrogen to ammonia, a biologically useful reduced form incorporated into amino acids and other vital compounds. The ability of fixing atmospheric nitrogen by the nitrogenase enzyme complex is present in restricted prokaryotes (diazotrophs). The other reduction pathways are assimilatory nitrate reduction and dissimilatory nitrate reduction both for conversion to ammonia, and denitrification. Denitrification is a respiration in which nitrate or nitrite is reduced as a terminal electron acceptor under low oxygen or anoxic conditions, producing gaseous nitrogen compounds (N2, NO and N2O) to the atmosphere. The two oxidation pathways are nitrification and anaerobic ammonium oxidation (anammox). Nitrification is the oxidation of ammonia (NH3) with oxygen into nitrite followed by the oxidation of nitrite into nitrate. The first step is performed by ammonia-oxidizing microorganisms (e.g., Nitrosomonas and Nitrosococcus) and the second step by nitrite-oxidizing microorganisms (e.g., Nitrobacter). Anammox is a biochemical process of oxidizing ammonium (NH4+) into dinitrogen gas (N2) using nitrite as an electron acceptor. It occurs in the anammoxosome, a membrane bound compartment inside the cytoplasm, of anammox bacteria (e.g., Planctomycetes).

Assimilatory nitrate reduction, nitrate => ammonia (module M00531, complete in this genome):
(1) Nitrate => Nitrite. Reaction R00791 or R00794 or R00796 or R00798.
(2) Nitrite => Ammonia. Ammonia + 3 NAD+ + 2 H2O <=> Nitrite + 3 NADH + 3 H+ (R00787, EC 1.7.1.4). Catalysed by nitrite reductase [NAD(P)H] small subunit: nirD (HZ995_10660). Alternatively: Ammonia + 3 NADP+ + 2 H2O <=> Nitrite + 3 NADPH + 3 H+ (R00789, EC 1.7.1.4). Catalysed by nitrite reductase [NAD(P)H] small subunit: nirD.

Further reactions:
Ammonia => L-Glutamine. ATP + L-Glutamate + Ammonia <=> ADP + Orthophosphate + L-Glutamine (R00253, EC 6.3.1.2). Catalysed by glutamine synthetase: HZ995_05355.
L-Glutamate <=> Ammonia. L-Glutamate + NAD+ + H2O <=> 2-Oxoglutarate + Ammonia + NADH + H+ (R00243, EC 1.4.1.3). Catalysed by glutamate dehydrogenase (NAD(P)+): HZ995_00165.
L-Glutamate <=> Ammonia. L-Glutamate + NADP+ + H2O <=> 2-Oxoglutarate + Ammonia + NADPH + H+ (R00248, EC 1.4.1.13, 1.4.1.3). Catalysed by glutamate dehydrogenase (NAD(P)+): HZ995_00165; glutamate synthase (NADPH) large chain: gltB (HZ995_05450); glutamate synthase (NADPH) small chain: HZ995_05445.
L-Glutamine => L-Glutamate. 2 L-Glutamate + NADP+ <=> L-Glutamine + 2-Oxoglutarate + NADPH + H+ (R00114, EC 1.4.1.13). Catalysed by glutamate synthase (NADPH) large chain: gltB; glutamate synthase (NADPH) small chain: HZ995_05445.

Modules complete in this genome:
Assimilatory nitrate reduction, nitrate => ammonia (M00531)
